Organism: Novosphingobium flavum. Proteins placed by automatic annotation (unreviewed entries).

Sub-pathway: CO(2) and NH(3) from urea (urease route)
Step 1 of 1: urease (EC 3.5.1.5). Genes: ureA (H7F51_06540, A0A7X1FQM0), ureB (H7F51_06545, A0A7X1KL30), ureC (H7F51_06550, A0A7X1KL45)
  urea + 2 H2O + H(+) = hydrogencarbonate + 2 NH4(+) [RHEA:20557]

Pathway: urea degradation (nitrogen metabolism) in Novosphingobium flavum.
